Coenzyme A biosynthesis in Azorhizobium caulinodans ORS 571

Class: Cofactor biosynthesis. Proteins placed by automatic annotation (unreviewed entries).

Sub-pathway: CoA from (R)-pantothenate
Step 3 of 5: phosphopantothenoylcysteine decarboxylase (EC 4.1.1.36); phosphopantothenate--cysteine ligase (CTP) (EC 6.3.2.5). Genes: coaBC (AZC_3913, A8IKI5)
  N-[(R)-4-phosphopantothenoyl]-L-cysteine + H(+) = (R)-4'-phosphopantetheine + CO2 [RHEA:16793]
  (R)-4'-phosphopantothenate + L-cysteine + CTP = N-[(R)-4-phosphopantothenoyl]-L-cysteine + CMP + diphosphate + H(+) [RHEA:19397]
Step 4 of 5: pantetheine-phosphate adenylyltransferase (EC 2.7.7.3). Genes: coaD (AZC_2326, A8I5V3)
  (R)-4'-phosphopantetheine + ATP + H(+) = 3'-dephospho-CoA + diphosphate [RHEA:19801]
Step 5 of 5: dephospho-CoA kinase (EC 2.7.1.24). Genes: coaE (AZC_0004, A8IFY8)
  3'-dephospho-CoA + ATP = ADP + CoA + H(+) [RHEA:18245]
